Ectoine biosynthesis in Umezawaea tangerina

Class: Amine and polyamine biosynthesis. Proteins placed by automatic annotation (unreviewed entries).

Sub-pathway: L-ectoine from L-aspartate 4-semialdehyde
Step 1 of 3: diaminobutyrate--2-oxoglutarate transaminase (EC 2.6.1.76). Genes: CLV43_102385 (A0A2T0TGL8)
  L-2,4-diaminobutanoate + 2-oxoglutarate = L-aspartate 4-semialdehyde + L-glutamate [RHEA:11160]
Step 3 of 3: ectoine synthase (EC 4.2.1.108). Genes: CLV43_113192 (A0A2T0SQS7)
  (2S)-4-acetamido-2-aminobutanoate = L-ectoine + H2O [RHEA:17281]
